One subsystem of AGORA2 Brevibacillus borstelensis AK1, a genome-scale metabolic model of Brevibacillus borstelensis AK1, version 2.01: 68 reactions and 41 genes.

- 2,3-cyclic UMP(1-) + H2O => 3-UMP(2-) + H+ in the cytosol. 2,3-Cyclic UMP 3-nucleotidohydrolase (EC 3.1.4.16), encoded by g.31926.CDS.1186 or g.31926.CDS.578.
- 2,3-Cyclic CMP + H2O => 3-cmp + H+ in the cytosol. 2,3-Cyclic CMP 3-nucleotidohydrolase (EC 3.1.4.16), encoded by g.31926.CDS.1186 or g.31926.CDS.578.
- 2,3-Cyclic AMP + H2O => 3-AMP(2-) + H+ in the cytosol. 2,3-Cyclic AMP 3-nucleotidohydrolase (EC 3.1.4.16), encoded by g.31926.CDS.1186 or g.31926.CDS.578.
- 2,3-Cyclic GMP + H2O => 3-GMP + H+ in the cytosol. 2,3-Cyclic GMP 3-nucleotidohydrolase (EC 3.1.4.16), encoded by g.31926.CDS.578 or g.31926.CDS.1186.
- ATP + Deoxycytidine <=> ADP + dCMP + H+ in the cytosol. deoxycytidine kinase (EC 2.7.1.74), no gene assigned.
- ATP + dCMP <=> ADP + dCDP in the cytosol. Cytidylate Kinase (dCMP) (EC 2.7.4.13, 2.7.4.14, 2.7.4.25), encoded by g.31926.CDS.1314.
- AMP + dCTP <=> ADP + dCDP in the cytosol. adenylate kinase (dCTP), encoded by 1300222.3.4806_17.peg.
- ATP + dCDP <=> ADP + dCTP in the cytosol. Nucleoside-Diphosphate Kinase (ATP:dCDP) (EC 2.7.4.6), encoded by g.31926.CDS.1372.
- AMP + ATP <=> 2 ADP in the cytosol. Adenylate Kinase (EC 2.7.4.3), encoded by 1300222.3.4806_17.peg.
- AMP + GTP <=> ADP + GDP in the cytosol. Adentylate Kinase (GTP) (EC 2.7.4.10, 2.7.4.4), encoded by 1300222.3.4806_17.peg.
- ADPribose + H2O => AMP + 2 H+ + alpha-D-Ribose 5-phosphate in the cytosol. ADPribose Diphosphatase (EC 3.6.1.13), encoded by g.31926.CDS.1035 or g.31926.CDS.1196.
- L-aspartate + GTP + IMP => N6-(1,2-Dicarboxyethyl)-AMP + GDP + 2 H+ + phosphate in the cytosol. Adenylosuccinate Synthase (EC 6.3.4.4), encoded by 1300222.3.2814.peg.
- H2O + adenosine 3,5-bismonophosphate(4-) => AMP + phosphate in the cytosol. 3, 5-Bisphosphate Nucleotidase (EC 3.1.3.7, 3.1.3.97), no gene assigned.
- ATP + Cytidine => ADP + CMP + H+ in the cytosol. ATPcytidine 5-Phosphotransferase (EC 2.7.1.213, 2.7.1.48), encoded by g.31926.CDS.1613.
- Cytidine + GTP => CMP + GDP + H+ in the cytosol. cytidine kinase (GTP) (EC 2.7.1.213, 2.7.1.48), encoded by g.31926.CDS.1613.
- ATP + CMP <=> ADP + CDP in the cytosol. Cytidylate Kinase (CMP) (EC 2.7.4.14, 2.7.4.25), encoded by g.31926.CDS.1314.
- AMP + CTP <=> ADP + CDP in the cytosol. adenylate kinase (CTP), encoded by 1300222.3.4806_17.peg.
- ATP + CDP <=> ADP + CTP in the cytosol. Nucleoside-Diphosphate Kinase (ATP:CDP) (EC 2.7.4.6), encoded by g.31926.CDS.1372.
- CDP + Reduced thioredoxin => dCDP + H2O + Oxidized thioredoxin in the cytosol. Ribonucleoside-Diphosphate Reductase (CDP) (EC 1.17.4.1), encoded by g.31926.CDS.1561 or g.31926.CDS.930.
- ATP + Deoxyuridine => ADP + dUMP + H+ in the cytosol. Deoxyuridine Kinase (ATP:Deoxyuridine) (EC 2.7.1.145, 2.7.1.21), encoded by g.31926.CDS.2793.
- dUMP + 5,10-Methylenetetrahydrofolate => 7,8-Dihydrofolate + dTMP in the cytosol. Thymidylate Synthase (EC 2.1.1.45), encoded by 1300222.3.2954_20.peg.
- ATP + dTMP => ADP + dTDP in the cytosol. DTMP Kinase (EC 2.7.4.12, 2.7.4.13, 2.7.4.9), encoded by g.31926.CDS.4635.
- AMP + dTTP <=> ADP + dTDP in the cytosol. adenylate kinase (dTTP), encoded by 1300222.3.4806_17.peg.
- ATP + dTDP <=> ADP + dTTP in the cytosol. Nucleoside-Diphosphate Kinase (ATP:dTDP) (EC 2.7.4.6), encoded by g.31926.CDS.1372.
- ATP + dUMP <=> ADP + dUDP in the cytosol. ATP:dUMP Phosphotransferase (EC 3.2.1.18), encoded by g.31926.CDS.661 or g.31926.CDS.250.
- AMP + dUTP <=> ADP + dUDP in the cytosol. adenylate kinase (dUTP), encoded by 1300222.3.4806_17.peg.
- ATP + dUDP <=> ADP + dUTP in the cytosol. Nucleoside-Diphosphate Kinase (ATP:dUDP) (EC 2.7.4.6), encoded by g.31926.CDS.1372.
- Deoxyuridine + phosphate <=> 2-Deoxy-D-ribose 1-phosphate + uracil in the cytosol. Deoxyuridine Phosphorylase (EC 2.4.2.1, 2.4.2.2, 2.4.2.3, 2.4.2.4), encoded by (g.31926.CDS.1717 or g.31926.CDS.2235 or g.31926.CDS.4847) or g.31926.CDS.1268.
- H2O + IMP + NAD+ => H+ + NADH + Xanthosine 5-phosphate in the cytosol. IMP Dehydrogenase (EC 1.1.1.205), encoded by 1300222.3.3385_19.peg.
- ATP + L-glutamine + H2O + Xanthosine 5-phosphate => AMP + L-glutamate + GMP + 2 H+ + Diphosphate in the cytosol. GMP Synthase (EC 6.3.5.2), encoded by 1300222.3.434_17.peg or 1300222.3.5057_17.peg.
- ATP + GMP <=> ADP + GDP in the cytosol. Guanylate Kinase (GMP:ATP) (EC 2.7.4.8), encoded by g.31926.CDS.250 or g.31926.CDS.250.
- dATP + GMP <=> dADP + GDP in the cytosol. guanylate kinase (GMPdATP) (EC 2.7.4.8), encoded by g.31926.CDS.250.
- AMP + dATP <=> ADP + dADP in the cytosol. adenylate kinase (dATP), encoded by 1300222.3.4806_17.peg.
- ATP + dADP <=> ADP + dATP in the cytosol. Nucleoside-Diphosphate Kinase (ATP:dADP) (EC 2.7.4.6), encoded by g.31926.CDS.1372.
- ATP + dAMP(2-) <=> ADP + dADP in the cytosol. ATP:AMP Phosphotransferase Ec:2.7.4.11, encoded by g.31926.CDS.4724.
- GMP + H2O => Guanosine + phosphate in the cytosol. 5-Nucleotidase (GMP) (EC 3.1.3.5), encoded by g.31926.CDS.1099.
- Guanosine + H2O => Guanine + D-ribose in the cytosol. Guanosine ribohydrolase (EC 3.2.2.1), encoded by g.31926.CDS.3052 or g.31926.CDS.2816 or g.31926.CDS.1862 or g.31926.CDS.2758.
- Guanosine + H2O + H+ <=> Ammonium + xanthosine in the cytosol. Guanosine Aminohydrolase (EC 3.5.4.15), encoded by g.31926.CDS.2112.
- phosphate + xanthosine <=> alpha-D-Ribose 1-phosphate + Xanthine in the cytosol. Purine-Nucleoside Phosphorylase (Xanthosine) (EC 2.4.2.-, 2.4.2.1), encoded by g.31926.CDS.1717 or g.31926.CDS.2235 or g.31926.CDS.4847.
- Adenosine + phosphate <=> Adenine + alpha-D-Ribose 1-phosphate in the cytosol. Purine-Nucleoside Phosphorylase (Adenosine) (EC 2.4.2.1), encoded by g.31926.CDS.4847 or g.31926.CDS.2235 or g.31926.CDS.1717.
- Adenine + H2O + H+ => Hypoxanthine + Ammonium in the cytosol. adenine deaminase (EC 3.5.4.2), encoded by g.31926.CDS.3617 or g.31926.CDS.2817.
- H2O + xanthosine => D-ribose + Xanthine in the cytosol. Xanthosine hydrolase (EC 3.2.2.8), encoded by g.31926.CDS.3052 or g.31926.CDS.2758 or g.31926.CDS.1862 or g.31926.CDS.2816.
- H2O + Xanthosine 5-phosphate => phosphate + xanthosine in the cytosol. 5-Nucleotidase (XMP) (EC 3.1.3.5), encoded by g.31926.CDS.1099.
- H2O + Inosine => Hypoxanthine + D-ribose in the cytosol. Inosine hydrolase (EC 3.2.2.8), encoded by g.31926.CDS.3052 or g.31926.CDS.1862 or g.31926.CDS.2758 or g.31926.CDS.2816.
- ATP + GDP <=> ADP + GTP in the cytosol. Nucleoside-Diphosphate Kinase (ATP:GDP) (EC 2.7.4.6), encoded by g.31926.CDS.1372.
- ATP + UDP <=> ADP + UTP in the cytosol. Nucleoside-Diphosphate Kinase (ATP:UDP) (EC 2.7.4.6), encoded by 1300222.3.1281_16.peg.
- ATP + Ammonium + UTP => ADP + CTP + 2 H+ + phosphate in the cytosol. CTP Synthase (NH3) (EC 6.3.4.2), encoded by g.31926.CDS.1904 or g.31926.CDS.2312.
- Cytidine + UTP => CMP + H+ + UDP in the cytosol. UTPcytidine 5-phosphotransferase (EC 2.7.1.48), encoded by g.31926.CDS.1613.
- AMP + UTP <=> ADP + UDP in the cytosol. Uridine triphosphate:AMP phosphotransferase (EC 2.7.4.10), encoded by 1300222.3.4806_17.peg.
- AMP + H2O => Adenosine + phosphate in the cytosol. 5-Nucleotidase (AMP) (EC 3.1.3.5), encoded by g.31926.CDS.1099.
- Adenosine + ATP => ADP + AMP + H+ in the cytosol. Adenosine Kinase (EC 2.7.1.20, 2.7.1.74), encoded by g.31926.CDS.2351.
- ADP + Reduced thioredoxin => dADP + H2O + Oxidized thioredoxin in the cytosol. Ribonucleoside-Diphosphate Reductase (ADP) (EC 1.17.4.1), encoded by g.31926.CDS.1561 or g.31926.CDS.930.
- GDP + Reduced thioredoxin => dGDP + H2O + Oxidized thioredoxin in the cytosol. Ribonucleoside-Diphosphate Reductase (GDP) (EC 1.17.4.1), encoded by g.31926.CDS.1561 or g.31926.CDS.930.
- AMP + dGTP <=> ADP + dGDP in the cytosol. adenylate kinase (dGTP), encoded by 1300222.3.4806_17.peg.
- ATP + dGMP <=> ADP + dGDP in the cytosol. Deoxyguanylate Kinase (dGMP:ATP) (EC 2.7.4.12, 2.7.4.13, 2.7.4.8), encoded by g.31926.CDS.250 or g.31926.CDS.250.
- ATP + dGDP <=> ADP + dGTP in the cytosol. Nucleoside-Diphosphate Kinase (ATP:dGDP) (EC 2.7.4.6), encoded by g.31926.CDS.1372.
- dGTP + H2O => Deoxyguanosine + triphosphate(5-) in the cytosol. Nucleoside triphosphate tripolyhydrolase (EC 3.1.5.1), encoded by g.31926.CDS.2193.
- ATP + Deoxyguanosine => ADP + dGMP + H+ in the cytosol. ATP:Deoxyguanosine 5-Phosphotransferase (EC 2.7.1.113), encoded by ((g.31926.CDS.994 or g.31926.CDS.1450) and (g.31926.CDS.994 or g.31926.CDS.1450)) or (g.31926.CDS.994 or g.31926.CDS.1450).
- dGMP + H2O => Deoxyguanosine + phosphate in the cytosol. 5-Nucleotidase (dGMP) (EC 3.1.3.5, 3.1.3.89), encoded by g.31926.CDS.1099.
- AMP + triphosphate(5-) <=> ADP + Diphosphate in the cytosol. adenylate kinase (Inorganic triphosphate) (EC 2.7.4.3), encoded by g.31926.CDS.4724.
- Reduced thioredoxin + UDP => dUDP + H2O + Oxidized thioredoxin in the cytosol. Ribonucleoside-Diphosphate Reductase (UDP) (EC 1.17.4.1), encoded by g.31926.CDS.1561 or g.31926.CDS.930.
- ATP + H+ + sulfate => 5-adenylyl sulfate(2-) + Diphosphate in the cytosol. Sulfate Adenylyltransferase (EC 2.7.7.4), encoded by 1300222.3.4245_4.peg.
- ATP + Thymidine => ADP + dTMP + H+ in the cytosol. Thymidine Kinase (ATP:Thymidine) (EC 2.7.1.145, 2.7.1.21), encoded by g.31926.CDS.2793.
- ATP + UMP <=> ADP + UDP in the cytosol. UMP Kinase (EC 2.7.4.14, 2.7.4.22, 2.7.4.4), encoded by 1300222.3.peg.232.
- Cytidine + ITP(3-) => CMP + H+ + IDP(3-) in the cytosol. ITPcytidine 5-phosphotransferase (EC 2.7.4.14), encoded by g.31926.CDS.1314.
- ATP + IDP(3-) <=> ADP + ITP(3-) in the cytosol. Nucleoside-Diphosphate Kinase (ATP:IDP) (EC 2.7.4.6), encoded by g.31926.CDS.1372.
- ATP + 2-deoxyadenosine => ADP + dAMP(2-) + H+ in the cytosol. Deoxyadenosine Kinase (EC 2.7.1.145, 2.7.1.74, 2.7.1.76), encoded by (g.31926.CDS.1450 or g.31926.CDS.994) and (g.31926.CDS.994 or g.31926.CDS.1450).
- dAMP(2-) + H2O => 2-deoxyadenosine + phosphate in the cytosol. 5-Nucleotidase (dAMP) (EC 3.1.3.5, 3.1.3.89), encoded by g.31926.CDS.1099.

Genes: g.31926.CDS.1186, g.31926.CDS.578, g.31926.CDS.3617, g.31926.CDS.2817, 1300222.3.4806_17.peg, g.31926.CDS.4724, g.31926.CDS.2351, g.31926.CDS.1035, g.31926.CDS.1196, 1300222.3.2814.peg, g.31926.CDS.1904, g.31926.CDS.2312, g.31926.CDS.1613, g.31926.CDS.1314, g.31926.CDS.1450, g.31926.CDS.994, g.31926.CDS.250, g.31926.CDS.4635, g.31926.CDS.2793, g.31926.CDS.1717, g.31926.CDS.2235, g.31926.CDS.4847, g.31926.CDS.1268, 1300222.3.434_17.peg, 1300222.3.5057_17.peg, g.31926.CDS.3052, g.31926.CDS.2816, g.31926.CDS.1862, g.31926.CDS.2758, 1300222.3.3385_19.peg, g.31926.CDS.1372, 1300222.3.1281_16.peg, g.31926.CDS.1099, g.31926.CDS.2193, g.31926.CDS.1561, g.31926.CDS.930, 1300222.3.4245_4.peg, 1300222.3.2954_20.peg, 1300222.3.peg.232, g.31926.CDS.661, g.31926.CDS.2112

Subsystem: Nucleotide interconversion